MapMan bin: Lipid metabolism > lipid degradation > phospholipase activities > phospholipase D activities > phospholipase D (PLD-beta/gamma)
Species: Cenchrus purpureus
Database: MapMan bin assignment (PLAZA 5.0)
Identifier: 5.7.2.4.2
Parent bin: Lipid metabolism > lipid degradation > phospholipase activities > phospholipase D activities

Genes assigned to this bin (4):
GWHGAORA053028, GWHGAORA026017, GWHGAORA028133, GWHGAORA028118
